Folate transport and metabolism - Marinagarivorans cellulosilyticus
KEGG pathway marq04981
Organism: Marinagarivorans cellulosilyticus (Prokaryotes > Bacteria > other Gammaproteobacteria > Marinagarivorans)
Projected from a reference pathway through KEGG orthologs, so not all of it need apply to this organism.
Only part of this genome's gene assignments is listed here.
Class: Organismal Systems > Digestive system

Genes
- MARGE09_P3921: dihydrofolate reductase [K00287; EC 1.5.1.3]
- MARGE09_P3744: 5-methyltetrahydrofolate--homocysteine methyltransferase [K00548; EC 2.1.1.13]
- MARGE09_P3922: thymidylate synthase [K00560; EC 2.1.1.45]
- MARGE09_P1302: glycine hydroxymethyltransferase [K00600; EC 2.1.2.1]
- MARGE09_P2141: 5-formyltetrahydrofolate cyclo-ligase [K01934; EC 6.3.3.2]
